Organism: Entomoplasma freundtii BARC 318, genome GCF_002804205.1 (Mycoplasmota); 1 of 12 orthologous groups of one pathway present.

- MtnN, Futalosine hydrolase (COG0775; EC 3.2.2.26): EFREU_RS02255 (WP_100609454.1, 232 aa)
Not found in this genome: MenF (COG1169), MenD (COG1165), MenH (COG0596), MenC (COG1441), MenE/FadK (COG0318), MenB (COG0447), FadM (COG0824), MenA (COG1575), MqnA (COG1427), Add (COG1816), MqnD (COG2107)

Pathway or system: Menaquinone biosynthesis.
